Gut microbiome atlas model msp_0895: Glyoxylate and dicarboxylate metabolism
Organism: Acetobacter sp. CAG:977 (metagenomic species pangenome msp_0895)
6 reactions.
The model file names no subsystems; reactions are grouped by the subsystem or pathway that their identifiers have in BiGG, VMH, KEGG or MetaCyc, so a group may be only a fragment of its pathway.

- H2O + 10-Formyltetrahydrofolate => Formate + H+ + Tetrahydrofolate in the cytosol. 10-Formyltetrahydrofolate amidohydrolase (EC 3.5.1.10), no gene assigned.
- H2O + 2-Phosphoglycolate => Phosphate + H+ + Glycolate in the cytosol. 2-Phosphoglycolate phosphohydrolase (EC 3.1.3.18), no gene assigned.
- Hydroxypyruvate <=> Tartronate semialdehyde in the cytosol. Hydroxypyruvate ketol-isomerase (EC 5.3.1.22), no gene assigned.
- NADH + H+ + Tartronate semialdehyde => NAD + Glycerate in the cytosol. (R)-Glycerate:NAD+ oxidoreductase (EC 1.1.1.60), no gene assigned.
- NADPH + H+ + Tartronate semialdehyde => NADP + Glycerate in the cytosol. (R)-Glycerate:NADP+ oxidoreductase (EC 1.1.1.60), no gene assigned.
- NAD + 1,2-Ethanediol <=> NADH + H+ + Glycolaldehyde in the cytosol. Glycol:NAD+ oxidoreductase (EC 1.1.1.77), no gene assigned.